A KEGG organism pathway
Organism: Klebsiella quasivariicola (Prokaryotes > Bacteria > Enterobacteria > Klebsiella)
Projected from a reference pathway through KEGG orthologs, so not all of it need apply to this organism.
Only part of this genome's gene assignments is listed here.

## Reaction sequence 1
1) Benzoate => (1R,6S)-1,6-Dihydroxycyclohexa-2,4-diene-1-carboxylate. Benzoate + NADH + H+ + Oxygen <=> (1R,6S)-1,6-Dihydroxycyclohexa-2,4-diene-1-carboxylate + NAD+ (R05621, EC 1.14.12.10). Catalysed by benzoate/toluate 1,2-dioxygenase subunit beta: benB (B8P98_13150).
2) (1R,6S)-1,6-Dihydroxycyclohexa-2,4-diene-1-carboxylate => Catechol. (1R,6S)-1,6-Dihydroxycyclohexa-2,4-diene-1-carboxylate + NAD+ <=> Catechol + NADH + CO2 + H+ (R00813, EC 1.3.1.25). Catalysed by dihydroxycyclohexadiene carboxylate dehydrogenase: benD (B8P98_13160).
3) New starting compound: Toluate => cis-1,2-Dihydroxy-4-methylcyclohexa-3,5-diene-1-carboxylate. Toluate + Oxygen + NADH + H+ <=> cis-1,2-Dihydroxy-4-methylcyclohexa-3,5-diene-1-carboxylate + NAD+ (R05290, EC 1.14.12.-). Catalysed by benzoate/toluate 1,2-dioxygenase subunit beta: benB.
4) cis-1,2-Dihydroxy-4-methylcyclohexa-3,5-diene-1-carboxylate => 4-Methylcatechol. cis-1,2-Dihydroxy-4-methylcyclohexa-3,5-diene-1-carboxylate + NAD+ <=> 4-Methylcatechol + CO2 + NADH + H+ (R05292, EC 1.3.1.67). Catalysed by dihydroxycyclohexadiene carboxylate dehydrogenase: benD.
5) New starting compound: o-Toluate => 1,2-Dihydroxy-6-methylcyclohexa-3,5-dienecarboxylate. o-Toluate + Oxygen + NADH + H+ <=> 1,2-Dihydroxy-6-methylcyclohexa-3,5-dienecarboxylate + NAD+ (R05428, EC 1.14.12.-). Catalysed by benzoate/toluate 1,2-dioxygenase subunit beta: benB.
6) 1,2-Dihydroxy-6-methylcyclohexa-3,5-dienecarboxylate => 2,3-Dihydroxytoluene. 1,2-Dihydroxy-6-methylcyclohexa-3,5-dienecarboxylate + NAD+ <=> 2,3-Dihydroxytoluene + NADH + CO2 + H+ (R05314, EC 1.3.1.68). Catalysed by dihydroxycyclohexadiene carboxylate dehydrogenase: benD.
7) New starting compound: m-Methylbenzoate => 1,6-Dihydroxy-5-methylcyclohexa-2,4-dienecarboxylate. m-Methylbenzoate + NADH + Oxygen + H+ <=> 1,6-Dihydroxy-5-methylcyclohexa-2,4-dienecarboxylate + NAD+ (R05665, EC 1.14.12.-). Catalysed by benzoate/toluate 1,2-dioxygenase subunit beta: benB.
8) 1,6-Dihydroxy-5-methylcyclohexa-2,4-dienecarboxylate => 2,3-Dihydroxytoluene. 1,6-Dihydroxy-5-methylcyclohexa-2,4-dienecarboxylate + NAD+ <=> 2,3-Dihydroxytoluene + CO2 + NADH + H+ (R05309, EC 1.3.1.-). Catalysed by dihydroxycyclohexadiene carboxylate dehydrogenase: benD.

## Reaction sequence 2 (genes listed for only part of it)
1) p-Xylene => 4-Methylbenzyl alcohol. Reaction R05288.
2) 4-Methylbenzyl alcohol => p-Tolualdehyde. 4-Methylbenzyl alcohol + NAD+ <=> p-Tolualdehyde + NADH + H+ (R05282, EC 1.1.1.90). Catalysed by aryl-alcohol dehydrogenase: B8P98_12760.
3) p-Tolualdehyde => Toluate. p-Tolualdehyde + NADP+ + H2O <=> Toluate + NADPH + H+ (R05289, EC 1.2.1.28). Catalysed by benzaldehyde dehydrogenase (NAD): B8P98_12900.
4) New starting compound: o-Xylene => 2-Methylbenzyl alcohol. Reaction R05442.
5) 2-Methylbenzyl alcohol => 2-Methylbenzaldehyde. 2-Methylbenzyl alcohol + NAD+ <=> 2-Methylbenzaldehyde + NADH + H+ (R05348, EC 1.1.1.90). Catalysed by aryl-alcohol dehydrogenase: B8P98_12760.
6) 2-Methylbenzaldehyde => o-Toluate. 2-Methylbenzaldehyde + NADP+ + H2O <=> o-Toluate + NADPH + H+ (R05663, EC 1.2.1.28). Catalysed by benzaldehyde dehydrogenase (NAD): B8P98_12900.
7) New starting compound: m-Xylene => 3-Methylbenzyl alcohol. Reaction R05443.
8) 3-Methylbenzyl alcohol => 3-Methylbenzaldehyde. 3-Methylbenzyl alcohol + NAD+ <=> 3-Methylbenzaldehyde + NADH + H+ (R05347, EC 1.1.1.90). Catalysed by aryl-alcohol dehydrogenase: B8P98_12760.
9) 3-Methylbenzaldehyde => m-Methylbenzoate. 3-Methylbenzaldehyde + NADP+ + H2O <=> m-Methylbenzoate + NADPH + H+ (R05664, EC 1.2.1.28). Catalysed by benzaldehyde dehydrogenase (NAD): B8P98_12900.

## Further reactions
* 2-Hydroxy-2,4-pentadienoate => 4-Hydroxy-2-oxopentanoate. 2-Hydroxy-2,4-pentadienoate + H2O <=> 4-Hydroxy-2-oxopentanoate (R02601, EC 4.2.1.80). Catalysed by 2-keto-4-pentenoate hydratase: B8P98_11805.
* 4-Hydroxy-2-oxopentanoate => Pyruvate + Acetaldehyde. Acetaldehyde + Pyruvate <=> 4-Hydroxy-2-oxopentanoate (R00750, EC 4.1.3.39). Catalysed by 4-hydroxy 2-oxovalerate aldolase: dmpG (B8P98_11815).
* Acetaldehyde <=> Acetyl-CoA. Acetaldehyde + CoA + NAD+ <=> Acetyl-CoA + NADH + H+ (R00228, EC 1.2.1.10). Catalysed by acetaldehyde dehydrogenase: B8P98_11810.
* Toluate => cis-1,2-Dihydroxy-4-methylcyclohexa-3,5-diene-1-carboxylate. Toluate + Oxygen + NADPH + H+ <=> cis-1,2-Dihydroxy-4-methylcyclohexa-3,5-diene-1-carboxylate + NADP+ (R05291, EC 1.14.12.-). Catalysed by benzoate/toluate 1,2-dioxygenase subunit beta: benB.
* cis-1,2-Dihydroxy-4-methylcyclohexa-3,5-diene-1-carboxylate => 4-Methylcatechol. cis-1,2-Dihydroxy-4-methylcyclohexa-3,5-diene-1-carboxylate + NADP+ <=> 4-Methylcatechol + CO2 + NADPH + H+ (R05293, EC 1.3.1.67). Catalysed by dihydroxycyclohexadiene carboxylate dehydrogenase: benD.

This pathway is Xylene degradation - Klebsiella quasivariicola.
KEGG pathway kqv00622
Class: Metabolism > Xenobiotics biodegradation and metabolism
